# Propanoate metabolism - Paenibacillus barcinonensis
KEGG pathway pbac00640
Organism: Paenibacillus barcinonensis (Prokaryotes > Bacteria > Bacilli > Paenibacillus)
Derived from the reference map by orthology, which does not show that the pathway is active here.
Class: Metabolism > Carbohydrate metabolism

## Reactions
  3-Oxopropanoate => Acetyl-CoA. 3-Oxopropanoate + CoA + NAD+ <=> Acetyl-CoA + CO2 + NADH + H+ (R00705, EC 1.2.1.18, 1.2.1.27). Catalysed by malonate-semialdehyde dehydrogenase (acetylating) / methylmalonate-semialdehyde dehydrogenase: HUB98_18635.
  3-Oxopropanoate => Acetyl-CoA. 3-Oxopropanoate + CoA + NADP+ <=> Acetyl-CoA + CO2 + NADPH + H+ (R00706, EC 1.2.1.18). Catalysed by malonate-semialdehyde dehydrogenase (acetylating) / methylmalonate-semialdehyde dehydrogenase: HUB98_18635.
  Propanoyl-CoA <=> Propionyladenylate. Propionyladenylate + CoA <=> AMP + Propanoyl-CoA (R00926, EC 6.2.1.1). Catalysed by acetyl-CoA synthetase: HUB98_00470, acsA (HUB98_07650).
  Propionyladenylate <=> Propanoate. ATP + Propanoate <=> Diphosphate + Propionyladenylate (R01354, EC 6.2.1.1). Catalysed by acetyl-CoA synthetase: HUB98_00470, acsA.
  Propanoyl-CoA => 2-Oxobutanoate. 2 Oxidized ferredoxin + 2-Oxobutanoate + CoA <=> 2 Reduced ferredoxin + Propanoyl-CoA + CO2 + 2 H+ (R01199, EC 1.2.7.1). Catalysed by pyruvate ferredoxin oxidoreductase gamma subunit: HUB98_03905.
  Propanoyl phosphate <=> Propanoyl-CoA. Propanoyl-CoA + Orthophosphate <=> Propanoyl phosphate + CoA (R00921, EC 2.3.1.8). Catalysed by putative phosphotransacetylase: HUB98_28375.
  2-Oxobutanoate <=> Propanoyl-CoA. 2-Oxobutanoate + CoA <=> Propanoyl-CoA + Formate (R06987, EC 2.3.1.54). Catalysed by formate C-acetyltransferase: pflB (HUB98_06985).
  Thiamin diphosphate + 2-Oxobutanoate => 2-(alpha-Hydroxypropyl)thiamine diphosphate. 2-Oxobutanoate + Thiamin diphosphate <=> 2-(alpha-Hydroxypropyl)thiamine diphosphate + CO2 (R10996, EC 1.2.4.4). Catalysed by 2-oxoisovalerate dehydrogenase E1 component subunit alpha: HUB98_06710; 2-oxoisovalerate dehydrogenase E1 component subunit beta: HUB98_06705.
  2-(alpha-Hydroxypropyl)thiamine diphosphate + Enzyme N6-(lipoyl)lysine <=> Enzyme N6-(S-propyldihydrolipoyl)lysine + Thiamin diphosphate (R10997, EC 1.2.4.4). Catalysed by 2-oxoisovalerate dehydrogenase E1 component subunit alpha: HUB98_06710; 2-oxoisovalerate dehydrogenase E1 component subunit beta: HUB98_06705.
  Enzyme N6-(S-propyldihydrolipoyl)lysine => Enzyme N6-(dihydrolipoyl)lysine + Propanoyl-CoA. Propanoyl-CoA + Enzyme N6-(dihydrolipoyl)lysine <=> CoA + Enzyme N6-(S-propyldihydrolipoyl)lysine (R10998, EC 2.3.1.168). Catalysed by 2-oxoisovalerate dehydrogenase E2 component (dihydrolipoyl transacylase): HUB98_06700.
  Enzyme N6-(dihydrolipoyl)lysine => Enzyme N6-(lipoyl)lysine. Enzyme N6-(dihydrolipoyl)lysine + NAD+ <=> Enzyme N6-(lipoyl)lysine + NADH + H+ (R07618, EC 1.8.1.4). Catalysed by dihydrolipoyl dehydrogenase: lpdA (HUB98_03405), lpdA (HUB98_06715).
  Propanoate <=> Propanoyl phosphate. ATP + Propanoate <=> ADP + Propanoyl phosphate (R01353, EC 2.7.2.1). Catalysed by acetate kinase: HUB98_04755.
  Propenoyl-CoA => Propanoyl-CoA. Propanoyl-CoA + NADP+ <=> Propenoyl-CoA + NADPH + H+ (R00919, EC 1.3.1.-). Catalysed by acrylyl-CoA reductase (NADPH): HUB98_28415.
  Acetyl-CoA => Malonyl-CoA. ATP + Acetyl-CoA + HCO3- <=> ADP + Orthophosphate + Malonyl-CoA (R00742, EC 6.4.1.2). Catalysed by acetyl-CoA carboxylase, biotin carboxylase subunit: accC (HUB98_06835); acetyl-CoA carboxylase carboxyl transferase subunit alpha: HUB98_25965; acetyl-CoA carboxylase carboxyl transferase subunit beta: HUB98_25960; acetyl-CoA carboxylase biotin carboxyl carrier protein: accB (HUB98_06840).
  (S)-Methylmalonate semialdehyde => Propanoyl-CoA. (S)-Methylmalonate semialdehyde + CoA + NAD+ <=> Propanoyl-CoA + CO2 + NADH + H+ (R00935, EC 1.2.1.27). Catalysed by malonate-semialdehyde dehydrogenase (acetylating) / methylmalonate-semialdehyde dehydrogenase: HUB98_18635.
  Succinate <=> Succinyl-CoA. ATP + Succinate + CoA <=> ADP + Orthophosphate + Succinyl-CoA (R00405, EC 6.2.1.5). Catalysed by succinyl-CoA synthetase alpha subunit: sucD (HUB98_27915); succinyl-CoA synthetase beta subunit: sucC (HUB98_27910).
  2-Hydroxybutanoic acid <=> 2-Oxobutanoate. 2-Hydroxybutanoic acid + NAD+ <=> 2-Oxobutanoate + NADH + H+ (R01000, EC 1.1.1.27). Catalysed by L-lactate dehydrogenase: HUB98_19840, HUB98_03160.
  Glycerone phosphate => Methylglyoxal. Glycerone phosphate <=> Methylglyoxal + Orthophosphate (R01016, EC 4.2.3.3). Catalysed by methylglyoxal synthase: mgsA (HUB98_04835).
  Hydroxyacetone => Propane-1,2-diol. Propane-1,2-diol + NAD+ <=> Hydroxyacetone + NADH + H+ (R10717, EC 1.1.1.6). Catalysed by glycerol dehydrogenase: HUB98_21670.
  (S)-Lactaldehyde <=> Methylglyoxal. (S)-Lactaldehyde + NADP+ <=> Methylglyoxal + NADPH + H+ (R02260, EC 1.1.1.283). Catalysed by methylglyoxal/glyoxal reductase: HUB98_19470, HUB98_26925, HUB98_16025.
  (S)-Lactaldehyde <=> Methylglyoxal. (S)-Lactaldehyde + NAD+ <=> Methylglyoxal + NADH + H+ (R10715, EC 1.1.1.6). Catalysed by glycerol dehydrogenase: HUB98_21670.
